Redox homeostasis > tocopherol biosynthesis > gamma-tocopherol methyltransferase (VTE4/TMT)
Cucumis sativus L., MapMan bin assignment (PLAZA 5.0)

Identifier: 10.6.6
Parent bin: Redox homeostasis > tocopherol biosynthesis

Genes assigned to this bin (1):
- CsaV3_2G036010
